Organism: Haloactinopolyspora alba. Proteins placed by automatic annotation (unreviewed entries).

Sub-pathway: spermidine from putrescine
Step 1 of 1: spermidine synthase (EC 2.5.1.16). Genes: speE (CLV30_101305, A0A2P8EFW4)
  S-adenosyl 3-(methylsulfanyl)propylamine + putrescine = S-methyl-5'-thioadenosine + spermidine + H(+) [RHEA:12721]

Pathway: spermidine biosynthesis (amine and polyamine biosynthesis) in Haloactinopolyspora alba.
